Protoporphyrin-IX biosynthesis in Aspergillus leporis

Class: Porphyrin-containing compound metabolism. Proteins placed by automatic annotation (unreviewed entries).

Sub-pathway: 5-aminolevulinate from glycine
Step 1 of 1: 5-aminolevulinate synthase (EC 2.3.1.37). Genes: BDV29DRAFT_163322 (A0A5N5WGK1), BDV29DRAFT_154066 (A0A5N5XDD8), BDV29DRAFT_167262 (A0A5N5XEV6)
  succinyl-CoA + glycine + H(+) = 5-aminolevulinate + CO2 + CoA [RHEA:12921]

Sub-pathway: coproporphyrinogen-III from 5-aminolevulinate
Step 1 of 4: porphobilinogen synthase (EC 4.2.1.24). Genes: BDV29DRAFT_114432 (A0A5N5X2S6)
  2 5-aminolevulinate = porphobilinogen + 2 H2O + H(+) [RHEA:24064]
Step 2 of 4: hydroxymethylbilane synthase (EC 2.5.1.61). Genes: BDV29DRAFT_174429 (A0A5N5WZR0)
  4 porphobilinogen + H2O = hydroxymethylbilane + 4 NH4(+) [RHEA:13185]
Step 4 of 4: uroporphyrinogen decarboxylase (EC 4.1.1.37). Genes: BDV29DRAFT_173292 (A0A5N5X1I2)
  uroporphyrinogen III + 4 H(+) = coproporphyrinogen III + 4 CO2 [RHEA:19865]
  uroporphyrinogen I + 4 H(+) = coproporphyrinogen I + 4 CO2 [RHEA:31239]

Sub-pathway: protoporphyrin-IX from protoporphyrinogen-IX
Step 1 of 1: protoporphyrinogen oxidase (EC 1.3.3.4). Genes: BDV29DRAFT_173173 (A0A5N5X1Q2)
  protoporphyrinogen IX + 3 O2 = protoporphyrin IX + 3 H2O2 [RHEA:25576]

Not placed at a step:
Other members. Genes: BDV29DRAFT_194770 (A0A5N5WQY4), BDV29DRAFT_151722 (A0A5N5XFF0)
